N-acetylmuramate degradation in Prevotella heparinolytica

Class: Amino-sugar metabolism. Proteins placed by automatic annotation (unreviewed entries).

Member: N-acetylmuramic acid 6-phosphate etherase (EC 4.2.1.126). Genes: murQ (EII33_02405, A0A3P2AB96)
  N-acetyl-D-muramate 6-phosphate + H2O = N-acetyl-D-glucosamine 6-phosphate + (R)-lactate [RHEA:26410]
